A KEGG organism pathway
Organism: Anoxybacillus gonensis (Prokaryotes > Bacteria > Bacilli > Anoxybacillus)
Projected from a reference pathway through KEGG orthologs, so not all of it need apply to this organism.
Only part of this genome's gene assignments is listed here.

## Reaction sequence 1 (genes listed for only part of it)
Step 1: 2-Oxoglutarate + Enzyme N6-(lipoyl)lysine => [Dihydrolipoyllysine-residue succinyltransferase] S-succinyldihydrolipoyllysine. Reaction R00621 then R03316 or R01700.
Step 2: [Dihydrolipoyllysine-residue succinyltransferase] S-succinyldihydrolipoyllysine <=> Succinyl-CoA + Enzyme N6-(dihydrolipoyl)lysine. Reaction R02570.
Step 3: Enzyme N6-(dihydrolipoyl)lysine <=> Enzyme N6-(lipoyl)lysine. Enzyme N6-(dihydrolipoyl)lysine + NAD+ <=> Enzyme N6-(lipoyl)lysine + NADH + H+ (R07618, EC 1.8.1.4). Catalysed by dihydrolipoyl dehydrogenase: AFK25_04875, AFK25_09760.
* Alternative to steps 1-2: 2-Oxoglutarate <=> Succinyl-CoA. 2 Reduced ferredoxin + Succinyl-CoA + CO2 + 2 H+ <=> 2 Oxidized ferredoxin + 2-Oxoglutarate + CoA (R01197, EC 1.2.7.11, 1.2.7.3). Catalysed by 2-oxoglutarate/2-oxoacid ferredoxin oxidoreductase subunit alpha: AFK25_06755; 2-oxoglutarate/2-oxoacid ferredoxin oxidoreductase subunit beta: AFK25_06760.
Step 4: Succinyl-CoA <=> Succinate. ATP + Succinate + CoA <=> ADP + Orthophosphate + Succinyl-CoA (R00405, EC 6.2.1.5). Catalysed by succinyl-CoA synthetase alpha subunit: AFK25_05610; succinyl-CoA synthetase beta subunit: sucC (AFK25_05605).
Step 5: Succinate <=> Fumarate. Quinone + Succinate <=> Hydroquinone + Fumarate (R02164, EC 1.3.5.1). Catalysed by succinate dehydrogenase flavoprotein subunit: sdhA (AFK25_11245); succinate dehydrogenase iron-sulfur subunit: sdhB (AFK25_11240).
Step 6: Fumarate <=> (S)-Malate. (S)-Malate <=> Fumarate + H2O (R01082, EC 4.2.1.2). Catalysed by fumarate hydratase, class I: AFK25_01805.
Step 7: (S)-Malate => Oxaloacetate. (S)-Malate + NAD+ <=> Oxaloacetate + NADH + H+ (R00342, EC 1.1.1.37). Catalysed by malate dehydrogenase: AFK25_11605. Alternatively: (S)-Malate + Quinone <=> Oxaloacetate + Hydroquinone (R00361, EC 1.1.5.4). Catalysed by malate dehydrogenase (quinone): AFK25_06060.

## Reaction sequence 2
Step 1: Oxaloacetate + Acetyl-CoA <=> Citrate. Citrate + CoA <=> Acetyl-CoA + H2O + Oxaloacetate (R00351, EC 2.3.3.5). Catalysed by 2-methylcitrate synthase: AFK25_11615.
Step 2: Citrate <=> Isocitrate. Citrate <=> cis-Aconitate + H2O (R01325, EC 4.2.1.3). Catalysed by aconitate hydratase A / 2-methylisocitrate dehydratase: AFK25_06930. Then: Isocitrate <=> cis-Aconitate + H2O (R01900, EC 4.2.1.3). Catalysed by aconitate hydratase A / 2-methylisocitrate dehydratase: AFK25_06930. Alternatively: Citrate <=> Isocitrate (R01324, EC 4.2.1.3). Catalysed by aconitate hydratase A / 2-methylisocitrate dehydratase: AFK25_06930.
Step 3: Isocitrate => 2-Oxoglutarate. Isocitrate + NADP+ <=> Oxalosuccinate + NADPH + H+ (R01899, EC 1.1.1.42). Catalysed by isocitrate dehydrogenase: AFK25_11610. Then: Oxalosuccinate <=> 2-Oxoglutarate + CO2 (R00268, EC 1.1.1.42). Catalysed by isocitrate dehydrogenase: AFK25_11610. Alternatively: Isocitrate + NADP+ <=> 2-Oxoglutarate + CO2 + NADPH + H+ (R00267, EC 1.1.1.42). Catalysed by isocitrate dehydrogenase: AFK25_11610.

## Reaction sequence 3
Step 1: Pyruvate + Thiamin diphosphate => 2-(alpha-Hydroxyethyl)thiamine diphosphate. Pyruvate + Thiamin diphosphate <=> 2-(alpha-Hydroxyethyl)thiamine diphosphate + CO2 (R00014, EC 1.2.4.1). Catalysed by pyruvate dehydrogenase E1 component subunit alpha: AFK25_04860; pyruvate dehydrogenase E1 component subunit beta: AFK25_04865.
Step 2: 2-(alpha-Hydroxyethyl)thiamine diphosphate + Enzyme N6-(lipoyl)lysine <=> [Dihydrolipoyllysine-residue acetyltransferase] S-acetyldihydrolipoyllysine + Thiamin diphosphate (R03270, EC 1.2.4.1). Catalysed by pyruvate dehydrogenase E1 component subunit alpha: AFK25_04860; pyruvate dehydrogenase E1 component subunit beta: AFK25_04865.
Step 3: [Dihydrolipoyllysine-residue acetyltransferase] S-acetyldihydrolipoyllysine <=> Acetyl-CoA + Enzyme N6-(dihydrolipoyl)lysine. Acetyl-CoA + Enzyme N6-(dihydrolipoyl)lysine <=> CoA + [Dihydrolipoyllysine-residue acetyltransferase] S-acetyldihydrolipoyllysine (R02569, EC 2.3.1.12). Catalysed by pyruvate dehydrogenase E2 component (dihydrolipoyllysine-residue acetyltransferase): AFK25_04870.
* Alternative to steps 1-3: Pyruvate => Acetyl-CoA. Pyruvate + CoA + NAD+ <=> Acetyl-CoA + CO2 + NADH + H+ (R00209, EC 1.2.1.104). Catalysed by pyruvate dehydrogenase E1 component subunit alpha: AFK25_04860; pyruvate dehydrogenase E1 component subunit beta: AFK25_04865; dihydrolipoyl dehydrogenase: AFK25_04875, AFK25_09760; pyruvate dehydrogenase E2 component (dihydrolipoyllysine-residue acetyltransferase): AFK25_04870. Alternatively: 2 Reduced ferredoxin + Acetyl-CoA + CO2 + 2 H+ <=> 2 Oxidized ferredoxin + Pyruvate + CoA (R01196, EC 1.2.7.1, 1.2.7.11). Catalysed by pyruvate ferredoxin oxidoreductase alpha subunit: AFK25_07875; pyruvate ferredoxin oxidoreductase gamma subunit: AFK25_07880; 2-oxoglutarate/2-oxoacid ferredoxin oxidoreductase subunit alpha: AFK25_06755; 2-oxoglutarate/2-oxoacid ferredoxin oxidoreductase subunit beta: AFK25_06760.
Step 4: Enzyme N6-(dihydrolipoyl)lysine <=> Enzyme N6-(lipoyl)lysine. Reaction R07618 (AFK25_04875, AFK25_09760), as in step 3 of reaction sequence 1.

## Further reactions
* Oxaloacetate => Phosphoenolpyruvate. ATP + Oxaloacetate <=> ADP + Phosphoenolpyruvate + CO2 (R00341, EC 4.1.1.49). Catalysed by phosphoenolpyruvate carboxykinase (ATP): AFK25_12095.
* Pyruvate => Oxaloacetate. ATP + Pyruvate + HCO3- <=> ADP + Orthophosphate + Oxaloacetate (R00344, EC 6.4.1.1). Catalysed by pyruvate carboxylase: AFK25_05000.

The pathway described above: Citrate cycle (TCA cycle) - Anoxybacillus gonensis
KEGG pathway agn00020
Class: Metabolism > Carbohydrate metabolism

## Modules complete in this genome
* Citrate cycle, first carbon oxidation, oxaloacetate => 2-oxoglutarate (M00010)
* Citrate cycle, second carbon oxidation, 2-oxoglutarate => oxaloacetate (M00011)
* Gluconeogenesis, oxaloacetate => fructose-6P (M00003)
* Pyruvate oxidation, pyruvate => acetyl-CoA (M00307)
